EMBL GEMs Saccharothrix espanaensis DSM 44229 type strain DSM 44229: Glyoxylate Metabolism
Organism: Saccharothrix espanaensis DSM 44229 type strain DSM 44229
3 reactions and 2 genes.
The model file names no subsystems; reactions are grouped by the subsystem or pathway that their identifiers have in BiGG, VMH, KEGG or MetaCyc, so a group may be only a fragment of its pathway.

reaction | equation | compartment | EC | gene rule | PMID
Glycerate kinase | ATP + (R)-Glycerate -> 3-Phospho-D-glycerate + ADP + H+ | cytosol | 2.7.1.31 | WP_015099048.1 | -
Glycolate dehydrogenase (NAD) | Glyoxylate + H+ + NADH -> Glycolate + NAD+ | cytosol | 1.1.1.79 | WP_015100866.1 | -
OXACOAL | ATP + CoA + Oxalate -> AMP + Oxalyl-CoA + Diphosphate | cytosol | 6.2.1.8 | - | -

Genes: WP_015099048.1, WP_015100866.1